Cell cycle organisation > DNA replication > elongation > DNA-tracking platform > PCNA sliding clamp loader complex > component RFC1
Marchantia polymorpha, MapMan bin assignment (PLAZA 5.0)

Identifier: 13.2.3.4.2.1
Parent bin: Cell cycle organisation > DNA replication > elongation > DNA-tracking platform > PCNA sliding clamp loader complex

Genes assigned to this bin (1):
- Mapoly0030s0061
